# Pyrimidine metabolism - Ceratina calcarata (carpenter bee)
KEGG pathway ccal00240
Organism: Ceratina calcarata (carpenter bee) (Eukaryotes > Animals > Insects > Hymenoptera)
Genes are placed on KEGG's reference pathway by orthology. The organism may not use every step.
Class: Metabolism > Nucleotide metabolism

Pyrimidine degradation, uracil => beta-alanine, thymine => 3-aminoisobutanoate (module M00046, complete in this genome):
Step 1: Uracil <=> 5,6-Dihydrouracil. 5,6-Dihydrouracil + NADP+ <=> Uracil + NADPH + H+ (R00978, EC 1.3.1.2). Catalysed by dihydropyrimidine dehydrogenase (NADP+): su(r) (108622367).
Step 2: 5,6-Dihydrouracil <=> 3-Ureidopropionate. 5,6-Dihydrouracil + H2O <=> 3-Ureidopropionate (R02269, EC 3.5.2.2). Catalysed by dihydropyrimidinase: CRMP (108623063).
Step 3: 3-Ureidopropionate => beta-Alanine. 3-Ureidopropionate + H2O <=> beta-Alanine + CO2 + Ammonia (R00905, EC 3.5.1.6). Catalysed by beta-ureidopropionase: pyd3 (108631425).
Step 4: New starting compound: Thymine <=> (R)-5,6-Dihydrothymine. (R)-5,6-Dihydrothymine + NADP+ <=> Thymine + NADPH + H+ (R01415, EC 1.3.1.2). Catalysed by dihydropyrimidine dehydrogenase (NADP+): su(r).
Step 5: (R)-5,6-Dihydrothymine <=> (R)-3-Ureidoisobutyrate. (R)-5,6-Dihydrothymine + H2O <=> (R)-3-Ureidoisobutyrate (R03055, EC 3.5.2.2). Catalysed by dihydropyrimidinase: CRMP.
Step 6: (R)-3-Ureidoisobutyrate => (R)-3-Amino-2-methylpropanoate. (R)-3-Ureidoisobutyrate + H2O <=> (R)-3-Amino-2-methylpropanoate + CO2 + Ammonia (R04666, EC 3.5.1.6). Catalysed by beta-ureidopropionase: pyd3.

Pyrimidine ribonucleotide biosynthesis, UMP => UDP/UTP,CDP/CTP (module M00052, complete in this genome):
Step 1: UMP <=> UDP. ATP + UMP <=> ADP + UDP (R00158, EC 2.7.4.14). Catalysed by UMP-CMP kinase: Dak1 (108630294).
Step 2: UDP <=> UTP. ATP + UDP <=> ADP + UTP (R00156, EC 2.7.4.6). Catalysed by nucleoside-diphosphate kinase: awd (108621969), 108624231, nmdyn-D7 (108626126); adenylate/nucleoside-diphosphate kinase: 108631100.
Step 3: UTP => CTP. ATP + UTP + Ammonia <=> ADP + Orthophosphate + CTP (R00571, EC 6.3.4.2). Catalysed by CTP synthase: Ctps (108631573). Alternatively: ATP + UTP + L-Glutamine + H2O <=> ADP + Orthophosphate + CTP + L-Glutamate (R00573, EC 6.3.4.2). Catalysed by CTP synthase: Ctps.
Step 4: CTP <=> CDP. ATP + CDP <=> ADP + CTP (R00570, EC 2.7.4.6). Catalysed by nucleoside-diphosphate kinase: awd, 108624231, nmdyn-D7; adenylate/nucleoside-diphosphate kinase: 108631100.

Deoxyribonucleotide biosynthesis, ADP/GDP/CDP/UDP => dATP/dGTP/dCTP/dUTP (module M00053, complete in this genome):
Step 1: ADP => dADP. dADP + Thioredoxin disulfide + H2O <=> Thioredoxin + ADP (R02017, EC 1.17.4.1). Catalysed by ribonucleoside-diphosphate reductase subunit M1: RnrL (108622027); ribonucleoside-diphosphate reductase subunit M2: RnrS (108630539).
Step 2: dADP => dATP. ATP + dADP <=> ADP + dATP (R01137, EC 2.7.4.6). Catalysed by nucleoside-diphosphate kinase: awd, 108624231, nmdyn-D7; adenylate/nucleoside-diphosphate kinase: 108631100.
Step 3: New starting compound: GDP => dGDP. dGDP + Thioredoxin disulfide + H2O <=> GDP + Thioredoxin (R02019, EC 1.17.4.1). Catalysed by ribonucleoside-diphosphate reductase subunit M1: RnrL; ribonucleoside-diphosphate reductase subunit M2: RnrS.
Step 4: dGDP => dGTP. ATP + dGDP <=> ADP + dGTP (R01857, EC 2.7.4.6). Catalysed by nucleoside-diphosphate kinase: awd, 108624231, nmdyn-D7; adenylate/nucleoside-diphosphate kinase: 108631100.
Step 5: New starting compound: CDP => dCDP. dCDP + Thioredoxin disulfide + H2O <=> Thioredoxin + CDP (R02024, EC 1.17.4.1). Catalysed by ribonucleoside-diphosphate reductase subunit M1: RnrL; ribonucleoside-diphosphate reductase subunit M2: RnrS.
Step 6: dCDP <=> dCTP. ATP + dCDP <=> ADP + dCTP (R02326, EC 2.7.4.6). Catalysed by nucleoside-diphosphate kinase: awd, 108624231, nmdyn-D7; adenylate/nucleoside-diphosphate kinase: 108631100.
Step 7: New starting compound: UDP => dUDP. dUDP + Thioredoxin disulfide + H2O <=> Thioredoxin + UDP (R02018, EC 1.17.4.1). Catalysed by ribonucleoside-diphosphate reductase subunit M1: RnrL; ribonucleoside-diphosphate reductase subunit M2: RnrS.
Step 8: dUDP <=> dUTP. ATP + dUDP <=> ADP + dUTP (R02331, EC 2.7.4.6). Catalysed by nucleoside-diphosphate kinase: awd, 108624231, nmdyn-D7; adenylate/nucleoside-diphosphate kinase: 108631100.

De novo pyrimidine biosynthesis, glutamine (+ PRPP) => UMP (module M00051, partly present):
Step 1: L-Glutamine => Carbamoyl phosphate. 2 ATP + L-Glutamine + HCO3- + H2O <=> 2 ADP + Orthophosphate + L-Glutamate + Carbamoyl phosphate (R00575, EC 6.3.5.5). Catalysed by carbamoyl-phosphate synthase / aspartate carbamoyltransferase / dihydroorotase: rudimentary (108632047).
Step 2: Carbamoyl phosphate => N-Carbamoyl-L-aspartate. Carbamoyl phosphate + L-Aspartate <=> Orthophosphate + N-Carbamoyl-L-aspartate (R01397, EC 2.1.3.2). Catalysed by carbamoyl-phosphate synthase / aspartate carbamoyltransferase / dihydroorotase: rudimentary.
Step 3: N-Carbamoyl-L-aspartate <=> (S)-Dihydroorotate. (S)-Dihydroorotate + H2O <=> N-Carbamoyl-L-aspartate (R01993, EC 3.5.2.3). Catalysed by carbamoyl-phosphate synthase / aspartate carbamoyltransferase / dihydroorotase: rudimentary.
Step 4: (S)-Dihydroorotate <=> Orotate. (S)-Dihydroorotate + Quinone <=> Orotate + Hydroquinone (R01868, EC 1.3.5.2). Catalysed by dihydroorotate dehydrogenase: Dhod (108630623).
Step 5: Orotate + 5-Phospho-alpha-D-ribose 1-diphosphate <=> Orotidine 5'-phosphate. Orotidine 5'-phosphate + Diphosphate <=> Orotate + 5-Phospho-alpha-D-ribose 1-diphosphate (R01870, EC 2.4.2.10). Catalysed by uridine monophosphate synthetase: r-l (108629791).
Step 6: Orotidine 5'-phosphate => UMP. Orotidine 5'-phosphate <=> UMP + CO2 (R00965, EC 4.1.1.23). Catalysed by uridine monophosphate synthetase: r-l.

Pyrimidine deoxyribonucleotide biosynthesis, UDP => dTTP (module M00938, partly present):
Step 1: UDP => dUDP. Reaction R02018 (RnrL, RnrS), as in step 7 of module M00053.
Step 2: dUDP <=> dUTP. Reaction R02331 (awd, 108624231, nmdyn-D7, 108631100), as in step 8 of module M00053.
Step 3: dUTP => dUMP. Reaction R02100. No gene is listed for this step.
Step 4: dUMP => dTMP. dUMP + 5,10-Methylenetetrahydrofolate <=> Dihydrofolate + dTMP (R02101, EC 2.1.1.45). Catalysed by thymidylate synthase: Ts (108626973).
Step 5: dTMP => dTDP. ATP + dTMP <=> ADP + dTDP (R02094, EC 2.7.4.9). Catalysed by dTMP kinase: 108627965.
Step 6: dTDP <=> dTTP. ATP + dTDP <=> ADP + dTTP (R02093, EC 2.7.4.6). Catalysed by nucleoside-diphosphate kinase: awd, 108624231, nmdyn-D7; adenylate/nucleoside-diphosphate kinase: 108631100.

Further reactions:
  UMP => Uridine. UMP + H2O <=> Uridine + Orthophosphate (R00963, EC 3.1.3.5). Catalysed by 5'-nucleotidase: Nt5b (108631860); 5'-nucleotidase: 108627667.
  Uridine => UMP. ATP + Uridine <=> ADP + UMP (R00964, EC 2.7.1.48). Catalysed by uridine kinase: Uck (108625341), 108626069.
  Uracil <=> Pseudouridine 5'-phosphate. Uracil + D-Ribose 5-phosphate <=> Pseudouridine 5'-phosphate + H2O (R01055, EC 4.2.1.70). Catalysed by pseudouridylate synthase / pseudouridine kinase: 108632104.
  Uridine => UMP. UTP + Uridine <=> UDP + UMP (R00967). Catalysed by uridine kinase: Uck, 108626069.
  Uridine => UMP. GTP + Uridine <=> GDP + UMP (R00968, EC 2.7.1.48). Catalysed by uridine kinase: Uck, 108626069.
  Uridine => UMP. ITP + Uridine <=> IDP + UMP (R00970). Catalysed by uridine kinase: Uck, 108626069.
  Uridine <=> Uracil. Uridine + Orthophosphate <=> Uracil + alpha-D-Ribose 1-phosphate (R01876, EC 2.4.2.3). Catalysed by uridine phosphorylase: 108626650.
  Uridine => UMP. dGTP + Uridine <=> dGDP + UMP (R01880). Catalysed by uridine kinase: Uck, 108626069.
  Uridine => UMP. dTTP + Uridine <=> dTDP + UMP (R02097). Catalysed by uridine kinase: Uck, 108626069.
  Uridine => UMP. dCTP + Uridine <=> dCDP + UMP (R02327). Catalysed by uridine kinase: Uck, 108626069.
  Uridine => UMP. dUTP + Uridine <=> dUDP + UMP (R02332). Catalysed by uridine kinase: Uck, 108626069.
  UDP => UMP. UDP + H2O <=> UMP + Orthophosphate (R00155, EC 3.6.1.6). Catalysed by ectonucleoside triphosphate diphosphohydrolase 5/6: NTPase (108626285); soluble calcium-activated nucleotidase 1: 108629338.
  dUMP => dUDP. ATP + dUMP <=> ADP + dUDP (R02098, EC 2.7.4.9). Catalysed by dTMP kinase: 108627965.
  dUMP => Deoxyuridine. dUMP + H2O <=> Deoxyuridine + Orthophosphate (R02102, EC 3.1.3.5, 3.1.3.89). Catalysed by 5'-nucleotidase: Nt5b; 5'-deoxynucleotidase: 108623906; 5'-nucleotidase: 108627667.
  Deoxyuridine => dUMP. ATP + Deoxyuridine <=> ADP + dUMP (R02099, EC 2.7.1.145). Catalysed by deoxynucleoside kinase: dnk (108626754).
  Deoxyuridine <=> Uracil. Deoxyuridine + Orthophosphate <=> Uracil + 2-Deoxy-D-ribose 1-phosphate (R02484, EC 2.4.2.3). Catalysed by uridine phosphorylase: 108626650.
  dTMP => Thymidine. dTMP + H2O <=> Thymidine + Orthophosphate (R01569, EC 3.1.3.5, 3.1.3.89). Catalysed by 5'-nucleotidase: Nt5b; 5'-deoxynucleotidase: 108623906; 5'-nucleotidase: 108627667.
  Thymidine => dTMP. ATP + Thymidine <=> ADP + dTMP (R01567, EC 2.7.1.145). Catalysed by deoxynucleoside kinase: dnk.
  Cytidine => CMP. ATP + Cytidine <=> ADP + CMP (R00513, EC 2.7.1.48). Catalysed by uridine kinase: Uck, 108626069.
  CMP => Cytidine. CMP + H2O <=> Cytidine + Orthophosphate (R00511, EC 3.1.3.5, 3.1.3.91). Catalysed by 5'-nucleotidase: Nt5b; 5'-nucleotidase: 108627667; 7-methylguanosine nucleotidase: cN-IIIB (108631728).
  Cytidine => CMP. UTP + Cytidine <=> UDP + CMP (R00516). Catalysed by uridine kinase: Uck, 108626069.
  CMP <=> CDP. ATP + CMP <=> ADP + CDP (R00512, EC 2.7.4.14). Catalysed by UMP-CMP kinase: Dak1.
  dCMP => dUMP. dCMP + H2O <=> dUMP + Ammonia (R01663, EC 3.5.4.12). Catalysed by dCMP deaminase: 108632439.
  dCMP => Deoxycytidine. dCMP + H2O <=> Deoxycytidine + Orthophosphate (R01664, EC 3.1.3.5, 3.1.3.89). Catalysed by 5'-nucleotidase: Nt5b; 5'-deoxynucleotidase: 108623906; 5'-nucleotidase: 108627667.
  Deoxycytidine => dCMP. ATP + Deoxycytidine <=> ADP + dCMP (R01666, EC 2.7.1.145). Catalysed by deoxynucleoside kinase: dnk.
  dCMP <=> dCDP. ATP + dCMP <=> ADP + dCDP (R01665, EC 2.7.4.14). Catalysed by UMP-CMP kinase: Dak1.
  2'-Deoxy-5-hydroxymethylcytidine-5'-diphosphate => 2'-Deoxy-5-hydroxymethylcytidine-5'-triphosphate. 2'-Deoxy-5-hydroxymethylcytidine-5'-diphosphate + ATP <=> 2'-Deoxy-5-hydroxymethylcytidine-5'-triphosphate + ADP (R00139, EC 2.7.4.6). Catalysed by nucleoside-diphosphate kinase: awd, 108624231, nmdyn-D7.
  Deoxycytidine => Deoxyuridine. Deoxycytidine + H2O <=> Deoxyuridine + Ammonia (R02485, EC 3.5.4.5). Catalysed by cytidine deaminase: 108631243.
  Cytidine => CMP. GTP + Cytidine <=> GDP + CMP (R00517, EC 2.7.1.48). Catalysed by uridine kinase: Uck, 108626069.
  Cytidine => CMP. dATP + Cytidine <=> dADP + CMP (R01548). Catalysed by uridine kinase: Uck, 108626069.
  Cytidine => Uridine. Cytidine + H2O <=> Uridine + Ammonia (R01878, EC 3.5.4.5). Catalysed by cytidine deaminase: 108631243.
  Cytidine => CMP. dGTP + Cytidine <=> dGDP + CMP (R02091). Catalysed by uridine kinase: Uck, 108626069.
  Cytidine => CMP. dCTP + Cytidine <=> dCDP + CMP (R02371). Catalysed by uridine kinase: Uck, 108626069.
  Cytidine => CMP. dUTP + Cytidine <=> dUDP + CMP (R02372). Catalysed by uridine kinase: Uck, 108626069.
  P1,P4-Bis(5'-uridyl) tetraphosphate => UTP. P1,P4-Bis(5'-uridyl) tetraphosphate + H2O <=> UTP + UMP (R00969, EC 3.6.1.17). Catalysed by bis(5'-nucleosidyl)-tetraphosphatase: Apf (108622608).
  Pseudouridine => Pseudouridine 5'-phosphate. ATP + Pseudouridine <=> ADP + Pseudouridine 5'-phosphate (R03315, EC 2.7.1.83). Catalysed by pseudouridylate synthase / pseudouridine kinase: 108632104.

Modules complete in this genome:
  Pyrimidine degradation, uracil => beta-alanine, thymine => 3-aminoisobutanoate (M00046)
  Pyrimidine ribonucleotide biosynthesis, UMP => UDP/UTP,CDP/CTP (M00052)
  Deoxyribonucleotide biosynthesis, ADP/GDP/CDP/UDP => dATP/dGTP/dCTP/dUTP (M00053)
